Organism: Streptomyces eurocidicus. Proteins placed by automatic annotation (unreviewed entries).

Member: UDP-glucose--hexose-1-phosphate uridylyltransferase (EC 2.7.7.12). Genes: AF335_23560 (A0A2N8NSR9)
  alpha-D-galactose 1-phosphate + UDP-alpha-D-glucose = alpha-D-glucose 1-phosphate + UDP-alpha-D-galactose [RHEA:13989]
Member: UDP-glucose 4-epimerase (EC 5.1.3.2). Genes: AF335_23565 (A0A2N8NSQ8), AF335_05380 (A0A2N8NZB7)
  UDP-alpha-D-glucose = UDP-alpha-D-galactose [RHEA:22168]

Pathway: galactose metabolism (carbohydrate metabolism) in Streptomyces eurocidicus.
